Clusters of the STRING functional association network
Organism: Ensifer meliloti
Each line gives the genes, then the name.

AIL98445.1, AIL98585.1, vapC-2, AIL98630.1, AIL98654.1, AIL98655.1, AIL98902.1, AIL98903.1, AIL98904.1, azoR, AIL99159.1, AIL99260.1, AIL99261.1, AIL99395.1, AIL99461.1, AIL99708.1, AIL99709.1, AIL99741.1, AIL99908.1, AIL99909.1, AIL99910.1, AIM00050.1, nthB, nthA, AIM00053.1, AIM00089.1, AIM00090.1, AIM00092.1, AIM00232.1, AIM00233.1, AIM00234.1, AIM00319.1, AIM00320.1, AIM00321.1, AIM00322.1, vapC-3, AIM00328.1, AIM00330.1, AIM00349.1, AIM00553.1, AIM00662.1, AIM00702.1, AIM00746.1, omp10, AIM00761.1, vapC-5, AIM00824.1, AIM00825.1, AIM00826.1, AIM00827.1, AIM00830.1, AIM00831.1, AIM00897.1, AIM00898.1, AIM01033.1, AIM01156.1 -> Mostly uncharacterized, incl. Autoinducer binding domain, and Positive regulation of biological process
AIL98585.1, vapC-2, AIL98630.1, AIL98654.1, AIL98655.1, AIL98902.1, AIL98903.1, AIL98904.1, AIL99159.1, AIL99395.1, AIL99461.1, AIL99708.1, AIL99709.1, AIL99741.1, AIM00050.1, nthB, nthA, AIM00053.1, AIM00089.1, AIM00090.1, AIM00092.1, AIM00232.1, AIM00233.1, AIM00234.1, vapC-3, AIM00328.1, AIM00330.1, AIM00349.1, AIM00553.1, AIM00662.1, AIM00702.1, AIM00746.1, omp10, AIM00761.1, vapC-5, AIM00824.1, AIM00825.1, AIM00826.1, AIM00827.1, AIM00830.1, AIM00831.1, AIM00897.1, AIM00898.1, AIM01033.1, AIM01156.1 -> Mixed, incl. Autoinducer binding domain, and PIN domain
AIL98585.1, AIL98654.1, AIL98655.1, AIL98902.1, AIL98903.1, AIL98904.1, AIL99461.1, AIL99708.1, AIL99709.1, AIL99741.1, AIM00089.1, AIM00090.1, AIM00232.1, AIM00233.1, AIM00234.1, AIM00349.1, AIM00553.1, AIM00662.1, AIM00702.1, AIM00746.1, omp10, AIM00761.1, AIM01156.1 -> Mixed, incl. Autoinducer binding domain, and Ribonuclease Z/Hydroxyacylglutathione hydrolase-like
AIL98585.1, AIL98654.1, AIL98655.1, AIL99461.1, AIL99708.1, AIL99709.1, AIM00089.1, AIM00090.1, AIM00349.1, AIM00553.1, AIM00662.1, AIM00761.1, AIM01156.1 -> Autoinducer binding domain, and Methylglyoxal catabolic process to lactate
AIL99708.1, AIL99709.1, AIM00662.1, AIM00761.1, AIM01156.1 -> Autoinducer binding domain
AIL98585.1, AIM00089.1, AIM00090.1, AIM00349.1, AIM00553.1 -> Methylglyoxal catabolic process to lactate, and AhpD-like
AIL98902.1, AIL98903.1, AIL98904.1, AIL99741.1, AIM00232.1, AIM00233.1, AIM00234.1, AIM00702.1 -> Mixed, incl. Anthrone oxygenase, and Putative glucoamylase
vapC-2, AIL98630.1, AIL99159.1, AIL99395.1, AIM00050.1, nthB, nthA, AIM00053.1, AIM00092.1, vapC-3, AIM00328.1, AIM00330.1, vapC-5, AIM00824.1, AIM00825.1, AIM00826.1, AIM00827.1, AIM00830.1, AIM00831.1, AIM00897.1, AIM00898.1, AIM01033.1 -> Mixed, incl. PIN domain, and Antitoxin VapB-like
vapC-2, AIL98630.1, AIL99159.1, AIL99395.1, AIM00050.1, nthB, nthA, AIM00053.1, vapC-3, AIM00328.1, AIM00330.1, AIM00897.1, AIM00898.1, AIM01033.1 -> Mixed, incl. PIN domain, and Nitrile hydratase activity
vapC-2, AIL98630.1, vapC-3, AIM00328.1, AIM00330.1 -> Antitoxin VapB-like, and VapC family
AIL99159.1, AIL99395.1, AIM00050.1, nthB, nthA, AIM00053.1 -> Mixed, incl. Nitrile hydratase activity, and Nitrile hydratase beta subunit
AIM00092.1, vapC-5, AIM00824.1, AIM00825.1, AIM00826.1, AIM00827.1 -> Mixed, incl. Peptidyl-serine acetylation, and Antitoxin VapB-like
AIL98445.1, azoR, AIL99260.1, AIL99261.1, AIL99908.1, AIL99909.1, AIL99910.1, AIM00319.1, AIM00320.1, AIM00321.1, AIM00322.1 -> Mixed, incl. Toxin-antitoxin complex, and Regulation of cell division
AIL98445.1, AIL99260.1, AIL99261.1, AIL99908.1, AIL99909.1, AIL99910.1 -> Mixed, incl. TTHA1013/TTHA0281-like, and mRNA binding
azoR, AIM00319.1, AIM00320.1, AIM00321.1, AIM00322.1 -> Mixed, incl. Regulation of cell division, and Flavodoxin-like fold
AIL98306.1, AIL98307.1, AIL98428.1, AIL98429.1, AIL98430.1, AIL98431.1, AIL98432.1, AIL98433.1, AIL98830.1, AIL98831.1, AIL98832.1, AIL98833.1, AIL99275.1, AIL99376.1, AIL99424.1, AIL99425.1, AIL99551.1, AIL99552.1, AIL99553.1, AIL99554.1, AIL99880.1, AIL99881.1, AIL99882.1, AIM00174.1, AIM00284.1, AIM00356.1 -> Mixed, incl. Transposition, and Protein of unknown function DUF1236
AIL98306.1, AIL98307.1, AIL98428.1, AIL98429.1, AIL98430.1, AIL98431.1, AIL98432.1, AIL98433.1, AIL98830.1, AIL98831.1, AIL98832.1, AIL98833.1, AIL99275.1, AIL99551.1, AIL99552.1, AIL99553.1, AIL99880.1, AIL99881.1, AIL99882.1, AIM00284.1 -> Mixed, incl. Protein of unknown function DUF1236, and Copper ion binding
AIL98306.1, AIL98307.1, AIL98428.1, AIL98429.1, AIL98430.1, AIL98431.1, AIL98432.1, AIL98433.1, AIL98831.1, AIL99275.1, AIL99552.1, AIL99553.1, AIM00284.1 -> Mixed, incl. Protein of unknown function DUF1236, and Copper ion binding
AIL98429.1, AIL98430.1, AIL98431.1, AIL98432.1, AIL98433.1 -> Mixed, incl. Multicopper oxidase, and Outer membrane efflux protein
AIL98831.1, AIL99275.1, AIL99552.1, AIL99553.1, AIM00284.1 -> Protein of unknown function DUF1236, and Transglycosylase-associated protein
AIL99376.1, AIL99424.1, AIL99425.1, AIM00174.1, AIM00356.1 -> Transposase activity
dnaQ, dnaX, AIL98188.1, dnaA, AIL98954.1, AIL98978.1, AIL99112.1, AIL99381.1, AIL99429.1, dnaG, priA, AIM01207.1 -> DNA replication
AIL98309.1, AIL98310.1, AIL98311.1, AIL99049.1, AIM01159.1, AIM01161.1 -> Mixed, incl. Invasion associated locus B (IalB) protein, and Cell surface
AIL98678.1, AIL98679.1, AIL98680.1, AIL98682.1, AIM01150.1, AIM01151.1 -> Mixed, incl. Transcription regulator, HTH DeoR-type, conserved site, and Major facilitator superfamily
dnaX, AIL98188.1, AIL98978.1, AIL99429.1, AIM01207.1 -> DNA polymerase complex
AIL98283.1, AIL98285.1, AIL98350.1, AIL98351.1, AIM00107.1, AIM00108.1, AIM00109.1, AIM00277.1, AIM00278.1, AIM00279.1, AIM00280.1, AIM01054.1, AIM01055.1, AIM01056.1, AIM01058.1, AIM01061.1 -> Mostly uncharacterized, incl. LOG family, and Photosynthesis
AIL98283.1, AIL98285.1, AIL98350.1, AIL98351.1, AIM00107.1, AIM00108.1, AIM00109.1, AIM00277.1, AIM00278.1, AIM00279.1, AIM00280.1 -> Mostly uncharacterized, incl. LOG family, and Photosynthesis
AIL98350.1, AIL98351.1, AIM00277.1, AIM00278.1, AIM00279.1, AIM00280.1 -> Mixed, incl. Photosynthesis, and Glucose / Sorbosone dehydrogenase
AIL98283.1, AIL98285.1, AIM00107.1, AIM00108.1, AIM00109.1 -> Mixed, incl. LOG family, and Valine transport
AIM01054.1, AIM01055.1, AIM01056.1, AIM01058.1, AIM01061.1 -> Mixed, incl. YjgF/YER057c/UK114 family, and HpcH/HpaI aldolase/citrate lyase domain
AIL99950.1, AIL99951.1, AIL99952.1, AIL99953.1, AIL99954.1, AIL99955.1, AIL99956.1, AIL99957.1, AIL99958.1, AIL99960.1 -> Mixed, incl. DNA methylase, and GcrA cell cycle regulator
AIL99955.1, AIL99956.1, AIL99957.1, AIL99958.1, AIL99960.1 -> Mixed, incl. DNA methylase
AIL99950.1, AIL99951.1, AIL99952.1, AIL99953.1, AIL99954.1 -> Mixed, incl. GcrA cell cycle regulator, and Transcription antitermination factor activity, DNA binding
AIL97938.1, AIL97939.1, AIL97940.1, AIL97941.1, AIL97942.1, AIL97943.1, AIL99893.1, AIL99894.1, AIL99895.1, AIL99896.1, AIL99897.1, AIL99898.1 -> Mostly uncharacterized, incl. DNA replication initiation, and LexA-like
AIL97938.1, AIL97939.1, AIL97940.1, AIL97941.1, AIL97942.1, AIL97943.1 -> Amino acid permease, and Transmembrane helix
AIL99893.1, AIL99894.1, AIL99895.1, AIL99896.1, AIL99897.1, AIL99898.1 -> Mixed, incl. DNA replication initiation, and LexA-like
AIL98564.1, AIL98565.1, AIL98566.1, AIL98568.1, AIL98569.1, AIL98570.1, AIL98571.1, AIL98572.1, AIL99696.1, AIL99698.1, AIM00258.1, AIM00259.1 -> Mostly uncharacterized, incl. Glycine zipper, and Response to osmotic stress
AIL98569.1, AIL98570.1, AIL98571.1, AIL98572.1, AIM00258.1, AIM00259.1 -> Mixed, incl. Cell surface, and Cell inner membrane
AIL98564.1, AIL98565.1, AIL98566.1, AIL98568.1, AIL99696.1, AIL99698.1 -> Mixed, incl. Glycine zipper, and Response to osmotic stress
dnaA, AIL98954.1, AIL99381.1, dnaG, priA -> Primosome, and DNA replication initiation
